Multi-process regulation > circadian clock system > morning element regulation
Lotus japonicus, MapMan bin assignment (PLAZA 5.0)

Identifier: 27.1.5
Parent bin: Multi-process regulation > circadian clock system
Child terms with annotated genes: Multi-process regulation > circadian clock system > morning element regulation > activation factor (LWD) (1); Multi-process regulation > circadian clock system > morning element regulation > activation factor (TCP20) (1); Multi-process regulation > circadian clock system > morning element regulation > repression factor (CHE) (1); Multi-process regulation > circadian clock system > morning element regulation > repression factor (TZP) (2)

Multi-process regulation > circadian clock system > morning element regulation > activation factor (LWD) (1):
Lj1g0026985

Multi-process regulation > circadian clock system > morning element regulation > activation factor (TCP20) (1):
- Lj1g0021676

Multi-process regulation > circadian clock system > morning element regulation > repression factor (CHE) (1):
- Lj5g0018781

Multi-process regulation > circadian clock system > morning element regulation > repression factor (TZP) (2):
- Lj5g0013708
- LjContig00222g0005017
